Proteasomal Pup-dependent pathway in Actinomyces johnsonii F0542

Class: Protein degradation. Proteins placed by automatic annotation (unreviewed entries).

Other members. Genes: HMPREF1979_03325 (U1QEZ5), HMPREF1979_02516 (U1QK34)
